Oxidoreductases: acting on other nitrogenous compounds as donors (EC 1.7) in the metabolic network seed_Opt83333_1 of Escherichia coli (strain K12)

- Nitrite reductase (NAD(P)H) (rxn00569): nitrite + 3 NADPH + 5 H(+) => 3 NADP(+) + NH4(+) + 2 H2O [cytoplasm]. Genes: peg.3300 and peg.3301. EC 1.7.1.4
- NIRBD-RXN.c (rxn00568): nitrite + 3 NADH + 5 H(+) => 3 NAD(+) + NH4(+) + 2 H2O [cytoplasm]. Genes: peg.3300 and peg.3301. EC 1.7.1.15, 1.7.1.4
- ammonia:ferricytochrome-c oxidoreductase (rxn03978): nitrite + 6 Cytochrome c2 <=> NH4(+) + 6 Cytochrome c3 + 2 H2O [cytoplasm]. Genes: peg.3980. EC 1.7.2.2
- inosine-5'-phosphate:NADP+ oxidoreductase (aminating) (rxn00837): GMP + NADPH + 2 H(+) => IMP + NADP(+) + NH4(+) [cytoplasm]. Genes: peg.104. EC 1.7.1.7
